Fatty acid reduction for biolumincescence in Photorhabdus namnaonensis

Class: Lipid metabolism. Proteins placed by automatic annotation (unreviewed entries).

Member: long-chain-fatty-acyl-CoA reductase (EC 1.2.1.50). Genes: Phpb_04623 (A0A1B8YB19), Phpb_03709 (A0A1B8YDR7)
  a long-chain fatty aldehyde + NADP(+) + CoA = a long-chain fatty acyl-CoA + NADPH + H(+) [RHEA:15437]
Other members. Genes: luxD (Phpb_04624, A0A1B8YB44)
